Organism: Quercus lobata
Source: MapMan bin assignment (PLAZA 5.0)

O-acetyltransferase (2):
LOC115955055 QL02p064340

O-acetyltransferase (1):
- TBL27 (TRICHOME BIREFRINGENCE-LIKE 27)

1,2-alpha-fucosidase (2):
LOC115968513, LOC115968514

1,2-beta-galactosidase (1):
BGAL10

1,6-alpha-xylosidase (2):
- LOC115983897 (alpha-xylosidase 1-like)
- LOC115986979 (alpha-xylosidase 1-like)

Endotransglucosylase/hydrolase (2):
LOC115980625, XTH32

Alpha-L-fucosidase (4):
QL03p057564 QL07p016426 QL09p034643 QL09p034601

MapMan bin: Cell wall organisation > hemicellulose > xyloglucan > modification and degradation
Identifier: 21.2.1.2
Parent bin: Cell wall organisation > hemicellulose > xyloglucan
Child terms with annotated genes: Cell wall organisation > hemicellulose > xyloglucan > modification and degradation > xyloglucan O-acetyltransferase (AXY9) (2); Cell wall organisation > hemicellulose > xyloglucan > modification and degradation > xyloglucan O-acetyltransferase (AXY4) (1); Cell wall organisation > hemicellulose > xyloglucan > modification and degradation > 1,2-alpha-fucosidase (2); Cell wall organisation > hemicellulose > xyloglucan > modification and degradation > 1,2-beta-galactosidase (1); Cell wall organisation > hemicellulose > xyloglucan > modification and degradation > 1,6-alpha-xylosidase (2); Cell wall organisation > hemicellulose > xyloglucan > modification and degradation > xyloglucan endotransglucosylase/hydrolase (2); Cell wall organisation > hemicellulose > xyloglucan > modification and degradation > alpha-L-fucosidase (FXG) (4)
